Pathway: Proteasome - Cryptotermes secundus (drywood termite)
KEGG pathway csec03050
Organism: Cryptotermes secundus (drywood termite) (Eukaryotes > Animals > Insects > other Insecta)
Genes are placed on KEGG's reference pathway by orthology. The organism may not use every step.
Class: Genetic Information Processing > Folding, sorting and degradation

The proteasome is a protein-destroying apparatus involved in many essential cellular functions, such as regulation of cell cycle, cell differentiation, signal transduction pathways, antigen processing for appropriate immune responses, stress signaling, inflammatory responses, and apoptosis. It is capable of degrading a variety of cellular proteins in a rapid and timely fashion and most substrate proteins are modified by ubiquitin before their degradation by the proteasome. The proteasome is a large protein complex consisting of a proteolytic core called the 20S particle and ancillary factors that regulate its activity in various ways. The most common form is the 26S proteasome containing one 20S core particle and two 19S regulatory particles that enable the proteasome to degrade ubiquitinated proteins by an ATP-dependent mechanism. Another form is the immunoproteasome containing two 11S regulatory particles, PA28 alpha and PA28 beta, which are induced by interferon gamma under the conditions of intensified immune response. Other regulatory particles include PA28 gamma and PA200. Although PA28 gamma also belongs to a family of activators of the 20S proteasome, it is localized within the nucleus and forms a homoheptamer. PA28 gamma has been implicated in the regulation of cell cycle progression and apoptosis. PA200 has been identified as a large nuclear protein that stimulates proteasomal hydrolysis of peptides.

## Genes
  Rpn3 (111868560): probable 26S proteasome non-ATPase regulatory subunit 3 isoform X1 [K03033]
  111874485: 26S proteasome non-ATPase regulatory subunit 9 [K06693]
  Rpn5 (111873328): 26S proteasome non-ATPase regulatory subunit 12 [K03035]
  Rpn6 (111862147): 26S proteasome non-ATPase regulatory subunit 11 [K03036]
  Rpn7 (111872673): 26S proteasome non-ATPase regulatory subunit 6 [K03037]
  Rpn8 (111864607): 26S proteasome non-ATPase regulatory subunit 7 [K03038]
  Rpn9 (111866441): 26S proteasome non-ATPase regulatory subunit 13 [K03039]
  Rpn11 (111869009): 26S proteasome non-ATPase regulatory subunit 14 [K03030]
  Rpn12 (111871767): 26S proteasome non-ATPase regulatory subunit 8 [K03031]
  Sem1 (117282846): 26S proteasome complex subunit SEM1 [K10881]
  Rpn10 (111861991): 26S proteasome non-ATPase regulatory subunit 4 isoform X1 [K03029]
  Rpn1 (111863514): 26S proteasome non-ATPase regulatory subunit 2 isoform X1 [K03028]
  Rpn2 (111874567): 26S proteasome non-ATPase regulatory subunit 1 [K03032]
  Rpn13 (111869080): proteasomal ubiquitin receptor ADRM1 [K06691]
  Rpt1 (111873791): 26S proteasome regulatory subunit 7 [K03061]
  Rpt2 (111863848): 26S proteasome regulatory subunit 4 [K03062]
  Rpt6 (111865720): 26S proteasome regulatory subunit 8 [K03066]
  Rpt4 (111862601): 26S proteasome regulatory subunit 10B [K03064]
  Rpt5 (111863627): 26S proteasome regulatory subunit 6A-B [K03065]
  Rpt3 (111871071): 26S proteasome regulatory subunit 6B [K03063]
  REG (111871343): proteasome activator complex subunit 3 [K06698]
  111863063: proteasome activator complex subunit 4 isoform X1 [K06699]
  111864543: proteasome subunit alpha type-6 [K02730; EC 3.4.25.1]
  Prosalpha2 (111869842): proteasome subunit alpha type-2 [K02726; EC 3.4.25.1]
  Prosalpha3 (111870668): proteasome subunit alpha type-4 [K02728; EC 3.4.25.1]
  111868012: proteasome subunit alpha type-7 [K02731; EC 3.4.25.1]
  Prosalpha5 (111868963): proteasome subunit alpha type-5 [K02729; EC 3.4.25.1]
  Prosalpha6 (111861998): proteasome subunit alpha type-1 [K02725; EC 3.4.25.1]
  Prosalpha7 (111871388): proteasome subunit alpha type-3 [K02727; EC 3.4.25.1]
  Prosbeta1 (111863300): proteasome subunit beta type-6 [K02738; EC 3.4.25.1]
  Prosbeta2 (111870434): proteasome subunit beta type-7 [K02739; EC 3.4.25.1]
  Prosbeta3 (111861457): proteasome subunit beta type-3 [K02735; EC 3.4.25.1]
  111873855: proteasome subunit beta type-2 [K02734; EC 3.4.25.1]
  111870821: proteasome subunit beta type-5 [K02737; EC 3.4.25.1]
  Prosbeta6 (111861459): proteasome subunit beta type-1 [K02732; EC 3.4.25.1]
  Prosbeta7 (111874733): proteasome subunit beta type-4 [K02736; EC 3.4.25.1]
  PI31 (111869473): proteasome inhibitor PI31 subunit isoform X1 [K06700]
  Pomp (111874841): proteasome maturation protein [K11599]
